Pathway: C5-Branched dibasic acid metabolism - Arachidicoccus soli
KEGG pathway ark00660
Organism: Arachidicoccus soli (Prokaryotes > Bacteria > Bacteroidota > Arachidicoccus)
Projected from a reference pathway through KEGG orthologs, so not all of it need apply to this organism.
Class: Metabolism > Carbohydrate metabolism

## Isoleucine biosynthesis, pyruvate => 2-oxobutanoate (module M00535, partly present)
Step 1: Pyruvate => (R)-2-Methylmalate. Reaction R07399. No gene is listed for this step.
Step 2: (R)-2-Methylmalate <=> 2-Methylmaleate. (R)-2-Methylmalate <=> 2-Methylmaleate + H2O (R03896, EC 4.2.1.35). Catalysed by 3-isopropylmalate/(R)-2-methylmalate dehydratase large subunit: leuC (D6B99_04050); 3-isopropylmalate/(R)-2-methylmalate dehydratase small subunit: leuD (D6B99_04040).
Step 3: 2-Methylmaleate <=> D-erythro-3-Methylmalate. 2-Methylmaleate + H2O <=> D-erythro-3-Methylmalate (R03898, EC 4.2.1.35). Catalysed by 3-isopropylmalate/(R)-2-methylmalate dehydratase large subunit: leuC; 3-isopropylmalate/(R)-2-methylmalate dehydratase small subunit: leuD.
Step 4: D-erythro-3-Methylmalate <=> 2-Oxobutanoate. 2-Oxobutanoate + CO2 + NADH + H+ <=> D-erythro-3-Methylmalate + NAD+ (R00994, EC 1.1.1.85). Catalysed by 3-isopropylmalate dehydrogenase: leuB (D6B99_04025).

## Further reactions
- Pyruvate => (S)-2-Acetolactate. (S)-2-Acetolactate + CO2 <=> 2 Pyruvate (R00226, EC 2.2.1.6). Catalysed by acetolactate synthase I/II/III large subunit: ilvB (D6B99_04010); acetolactate synthase I/III small subunit: ilvN (D6B99_04005).
- Itaconate <=> Itaconyl-CoA. ATP + Itaconate + CoA <=> ADP + Orthophosphate + Itaconyl-CoA (R02404, EC 6.2.1.5). Catalysed by succinyl-CoA synthetase alpha subunit: sucD (D6B99_05735); succinyl-CoA synthetase beta subunit: D6B99_13150.
